Pathway: Cutin, suberine and wax biosynthesis - Tsukamurella tyrosinosolvens
KEGG pathway tsm00073
Organism: Tsukamurella tyrosinosolvens (Prokaryotes > Bacteria > Actinomycetota > Tsukamurella)
The steps and any description are KEGG's general ones. This genome's genes are matched to them by orthology.
Class: Metabolism > Lipid metabolism

## Reactions
* Long-chain acyl-CoA + Primary alcohol => Wax ester. Long-chain acyl-CoA + Long-chain alcohol <=> CoA + Wax ester (R13459, EC 2.3.1.75). Catalysed by wax synthase / diacylglycerol O-acyltransferase: ASU32_03535, ASU32_10460, ASU32_17645.
* Long-chain acyl-CoA => Long-chain alcohol. Long-chain acyl-CoA + 2 NADPH + 2 H+ <=> Long-chain alcohol + 2 NADP+ + CoA (R10104, EC 1.2.1.84). Catalysed by alcohol-forming fatty acyl-CoA reductase: ASU32_17535, ASU32_20565.

## Compounds on the reference map, across all species
Primary alcohol; Hexadecanoic acid; Feruloyl-CoA; Long-chain aldehyde; (9Z)-Octadecenoic acid; Alkane; Ketone; Secondary alcohol; Wax ester; Long-chain acyl-CoA; Docosanoic acid; 10,16-Dihydroxyhexadecanoic acid; 16-Feruloyloxypalmitate; 16-Hydroxypalmitate; 9,10-Epoxystearate; 16-Oxopalmitate; Hexadecanedioate; 18-Hydroxyoleate; 18-Oxooleate; Octadec-9-ene-1,18-dioic-acid; 9,10-Epoxy-18-hydroxystearate; 9,10,18-Trihydroxystearate; 9,10-Dihydroxystearate; 22-Hydroxydocosanoate; 22-Oxodocosanoate; Docosanedioate; Diketone

## Related pathways
* Biosynthesis of unsaturated fatty acids
